Organism: Ceratophyllum demersum
Source: MapMan bin assignment (PLAZA 5.0)

Genes assigned to this bin (2):
- CDE02G2183
- CDE04G0278

MapMan bin: Vesicle trafficking > post-Golgi trafficking > vesicle tethering > RAB-GTPase activities > C-class RAB GTPase
Identifier: 22.3.4.1.3
Parent bin: Vesicle trafficking > post-Golgi trafficking > vesicle tethering > RAB-GTPase activities
